# Biosynthesis of various plant secondary metabolites - Rhizobium anhuiense bv. trifolii
KEGG pathway raw00999
Organism: Rhizobium anhuiense bv. trifolii (Prokaryotes > Bacteria > Alphaproteobacteria > Rhizobium)
Genes are placed on KEGG's reference pathway by orthology. The organism may not use every step.
Class: Metabolism > Biosynthesis of other secondary metabolites

[Reactions]
  L-Methionine => S-Adenosyl-L-methionine. Orthophosphate + Diphosphate + S-Adenosyl-L-methionine <=> ATP + L-Methionine + H2O (R00177, EC 2.5.1.6). Catalysed by S-adenosylmethionine synthetase: metK (NE851_11905).
  cis-beta-D-Glucosyl-2-hydroxycinnamate => cis-2-Hydroxycinnamate. cis-beta-D-Glucosyl-2-hydroxycinnamate + H2O <=> cis-2-Hydroxycinnamate + D-Glucose (R04998, EC 3.2.1.21). Catalysed by beta-glucosidase: NE851_01835, NE851_32930; beta-glucosidase: NE851_30095.
  3-Dehydroshikimate => 3,5-Dehydroshikimate. 3-Dehydroshikimate + NADP+ <=> 3,5-Dehydroshikimate + NADPH + H+ (R12885, EC 1.1.1.25). Catalysed by shikimate dehydrogenase: NE851_09745.
